Phagosome - Xiphophorus hellerii (green swordtail)
KEGG pathway xhe04145
Organism: Xiphophorus hellerii (green swordtail) (Eukaryotes > Animals > Fishes > other Teleostei)
The steps and any description are KEGG's general ones. This genome's genes are matched to them by orthology.
Class: Cellular Processes > Transport and catabolism

Interactions and regulation (reference wiring, genes placed by orthology):
- The complex of eea1 + rab5ab group (rab5ab, rab5a, rab5b, rab5c, 116726739 [RAB5C]) binds pik3c3.
- The complex of dync1h1 group (dync1h1, dync2h1, dync1i2a, dync1i1a, dync1li2, dync1li1, 116721428 [DYNC1I]) + rab7a/116710055 [RAB7A]/116711143 [RAB7A] + rilp binds the complex of tuba5 group (tuba5, 116715516 [TUBA], 116715863 [TUBA], 116716982 [TUBA], 116718175 [TUBA], 116718187 [TUBA], 116722864 [TUBA], 116722866 [TUBA], 116722867 [TUBA], 116724220 [TUBA], 116725206 [TUBA], 116725234 [TUBA], 116725369 [TUBA], 116725370 [TUBA]) + tubb1 group (tubb1, tubb5, tubb4b, tubb4bl, 116708303 [TUBB], 116708304 [TUBB], 116708605 [TUBB], 116710016 [TUBB], 116719581 [TUBB], 116721144 [TUBB], 116730748 [TUBB]).
- tuba5 group binds tubb1 group.

Genes:
- pik3c3 (116733006): phosphatidylinositol 3-kinase catalytic subunit type 3 [K00914; EC 2.7.1.137]
- pikfyve (116722825): 1-phosphatidylinositol 3-phosphate 5-kinase isoform X1 [K00921; EC 2.7.1.150]
- pik3cb (116707698): phosphatidylinositol 4,5-bisphosphate 3-kinase catalytic subunit beta isoform [K00922; EC 2.7.1.153]
- 116721571: phosphatidylinositol 4,5-bisphosphate 3-kinase catalytic subunit alpha isoform [K00922; EC 2.7.1.153]
- 116725670: phosphatidylinositol 4,5-bisphosphate 3-kinase catalytic subunit alpha isoform-like [K00922; EC 2.7.1.153]
- 116726004: phosphatidylinositol 4,5-bisphosphate 3-kinase catalytic subunit delta isoform-like [K00922; EC 2.7.1.153]
- 116726019: phosphatidylinositol 4,5-bisphosphate 3-kinase catalytic subunit delta isoform-like isoform X1 [K00922; EC 2.7.1.153]
- 116732481: phosphatidylinositol 4,5-bisphosphate 3-kinase catalytic subunit alpha isoform-like isoform X1 [K00922; EC 2.7.1.153]
- alpl (116710697): LOW QUALITY PROTEIN: alkaline phosphatase, tissue-nonspecific isozyme [K01077; EC 3.1.3.1]
- alpi.2 (116726425): alkaline phosphatase [K01077; EC 3.1.3.1]
- alpi.1 (116726516): alkaline phosphatase [K01077; EC 3.1.3.1]
- alp3 (116737513): alkaline phosphatase [K01077; EC 3.1.3.1]
- ctsba (116718743): cathepsin B [K01363; EC 3.4.22.1]
- ctsbb (116733744): cathepsin B [K01363; EC 3.4.22.1]
- cts12 (116725233): cathepsin L [K01365; EC 3.4.22.15]
- ctsl (116729292): cathepsin L1 [K01365; EC 3.4.22.15]
- 116730105: cathepsin L [K01365; EC 3.4.22.15]
- 116717363: cathepsin S [K01368; EC 3.4.22.27]
- 116731587: cathepsin S [K01368; EC 3.4.22.27]
- ctsk (116717364): cathepsin K [K01371; EC 3.4.22.38]
- ctss1 (116731588): cathepsin K [K01371; EC 3.4.22.38]
- ctsd (116719271): cathepsin D [K01379; EC 3.4.23.5]
- napsa (116735110): cathepsin D [K01379; EC 3.4.23.5]
- mmp9 (116726464): matrix metalloproteinase-9 (gelatinase B) [K01403; EC 3.4.24.35]
- dnm3b (116721127): dynamin-3-like [K01528; EC 3.6.5.5]
- dnm1a (116724906): dynamin-1 isoform X1 [K01528; EC 3.6.5.5]
- dnm3a (116726212): dynamin-3 isoform X1 [K01528; EC 3.6.5.5]
- atp6v1h (116721848): LOW QUALITY PROTEIN: V-type proton ATPase subunit H [K02144]
- atp6v1ab (116711746): V-type H+-transporting ATPase subunit A [K02145; EC 7.1.2.2]
- 116728956: V-type H+-transporting ATPase subunit A [K02145; EC 7.1.2.2]
- atp6v0d1 (116718269): V-type H+-transporting ATPase subunit d [K02146]
- atp6v1c2 (116708408): V-type H+-transporting ATPase subunit C [K02148]
- atp6v1c1 (116717614): V-type H+-transporting ATPase subunit C [K02148]
- atp6v1c1b (116731757): V-type H+-transporting ATPase subunit C [K02148]
- atp6v1d (116733791): V-type H+-transporting ATPase subunit D [K02149]
- atp6v1f (116737177): V-type H+-transporting ATPase subunit F [K02151]
- atp6v1g1 (116725003): V-type H+-transporting ATPase subunit G [K02152]
- atp6v0e1 (116714051): V-type proton ATPase subunit e 2-like [K02153]
- 116714772: V-type H+-transporting ATPase subunit a [K02154]
- atp6v0a2a (116724791): V-type H+-transporting ATPase subunit a [K02154]
- 116726858: V-type H+-transporting ATPase subunit a [K02154]
- atp6v0a2b (116730030): V-type proton ATPase 116 kDa subunit a [K02154]
- atp6v0a1a (116735753): V-type H+-transporting ATPase subunit a [K02154]
- atp6v0cb (116727065): V-type H+-transporting ATPase 16kDa proteolipid subunit [K02155]
- atp6v0ca (116734818): V-type H+-transporting ATPase 16kDa proteolipid subunit [K02155]
- 116721141: phosphatidylinositol 3-kinase regulatory subunit gamma-like isoform X1 [K02649]
- pik3r2 (116721196): phosphatidylinositol 3-kinase regulatory subunit gamma-like isoform X1 [K02649]
- pik3r1 (116724004): phosphatidylinositol 3-kinase regulatory subunit alpha isoform X1 [K02649]
- 116725368: phosphatidylinositol 3-kinase regulatory subunit gamma-like isoform X1 [K02649]
- 116725779: phosphatidylinositol 3-kinase regulatory subunit gamma-like isoform X1 [K02649]
- 116729846: phosphatidylinositol 3-kinase regulatory subunit alpha-like isoform X1 [K02649]
- atp6v0b (116721857): V-type proton ATPase 21 kDa proteolipid subunit [K03661]
- 116717475: V-type H+-transporting ATPase S1 subunit [K03662]
- atp6ap1a (116722305): V-type H+-transporting ATPase S1 subunit [K03662]
- 116719574: complement C3-like isoform X1 [K03990]
- c3 (116719577): complement C3 [K03990]
- 116719586: complement C3-like [K03990]
- 116727627: ras-related C3 botulinum toxin substrate 1-like [K04392]
- 116727628: ras-related C3 botulinum toxin substrate 1-like [K04392]
- 116727629: ras-related C3 botulinum toxin substrate 1-like [K04392]
- 116727630: ras-related C3 botulinum toxin substrate 1-like [K04392]
- rac1b (116735310): ras-related C3 botulinum toxin substrate 1 [K04392]
- dctn1b (116708594): dynactin subunit 1 isoform X1 [K04648]
- 116732544: dynactin subunit 1-like isoform X1 [K04648]
- thbs2a (116713170): thrombospondin-2 isoform X1 [K04659]
- thbs3a (116717309): thrombospondin-3 [K04659]
- thbs4b (116724948): thrombospondin-4-B-like [K04659]
- comp (116726483): cartilage oligomeric matrix protein [K04659]
- 116727637: thrombospondin-2-like isoform X1 [K04659]
- cftr (116709457): cystic fibrosis transmembrane conductance regulator [K05031; EC 5.6.1.6]
- tlr1 (116714425): toll-like receptor 1 [K05398]
- tap1 (116717209): ATP-binding cassette, subfamily B (MDR/TAP), member 2 [K05653; EC 7.4.2.14]
- actb1 (116719700): actin, cytoplasmic 2 [K05692]
- 116730197: actin, cytoplasmic 3-like [K05692]
- actb2 (116735266): actin, cytoplasmic 1 [K05692]
- itgb1a (116711638): integrin beta-1 isoform X1 [K05719]
- syk (116724721): spleen tyrosine kinase [K05855; EC 2.7.10.2]
- cd36 (116736689): platelet glycoprotein 4 [K06259]
- 116727068: integrin alpha-M-like [K06461]
- 116727069: integrin alpha-D-like [K06461]
- 116727070: integrin alpha-M-like [K06461]
- itgb2 (116723275): integrin beta-2-like [K06464]
- 116732172: uncharacterized protein LOC116732172 [K06472]
- 116732504: low affinity immunoglobulin gamma Fc region receptor III-like isoform X1 [K06472]
- 116733134: high affinity immunoglobulin gamma Fc receptor I-like [K06472]
- itga2.2 (116730037): integrin alpha-2 [K06481]
- 116712897: integrin alpha-5-like [K06484]
- itga5 (116716691): integrin alpha-5-like [K06484]
- 116716709: integrin alpha-5-like [K06484]
- 116716712: LOW QUALITY PROTEIN: integrin alpha-5-like [K06484]
- itgav (116722503): integrin alpha-V [K06487]
- itgb3b (116726718): integrin beta-3 [K06493]
- itgb3a (116735767): integrin beta-3-like [K06493]
- cd63 (116714765): CD63 antigen [K06497]
- 116727023: CD63 antigen-like [K06497]
- 116708297: low affinity immunoglobulin gamma Fc region receptor III-like [K06498]
- lamp2 (116714148): lysosome-associated membrane glycoprotein 2 isoform X1 [K06528]
- lamp1a (116718242): lysosome-associated membrane glycoprotein 1 isoform X1 [K06528]
- lamp1b (116722681): lysosome-associated membrane glycoprotein 1-like [K06528]
- mrc1a (116712219): macrophage mannose receptor 1 isoform X1 [K06560]
- pla2r1 (116718592): secretory phospholipase A2 receptor [K06560]
- 116721522: macrophage mannose receptor 1-like [K06560]
- 116721523: LOW QUALITY PROTEIN: macrophage mannose receptor 1-like [K06560]
- 116724257: macrophage mannose receptor 1-like [K06560]
- mrc2 (116735549): C-type mannose receptor 2 isoform X1 [K06560]
- itgb5 (116722685): integrin beta-5 [K06588]
- 116730548: MHC class I antigen [K06751]
- 116730549: MHC class I antigen [K06751]
- 116730550: MHC class I antigen [K06751]
- 116730551: MHC class I antigen [K06751]
- 116730553: MHC class I antigen [K06751]
- 116730554: MHC class I antigen [K06751]
- 116730555: MHC class I antigen [K06751]
- 116730557: MHC class I antigen [K06751]
- 116730558: MHC class I antigen [K06751]
- 116730559: MHC class I antigen [K06751]
- 116730560: MHC class I antigen [K06751]
- 116730561: MHC class I antigen [K06751]
- 116730562: MHC class I antigen [K06751]
- 116730564: MHC class I antigen [K06751]
- 116730565: MHC class I antigen [K06751]
- 116717006: MHC class II antigen [K06752]
- 116717007: MHC class II antigen [K06752]
- 116732023: MHC class II antigen [K06752]
- 116732025: MHC class II antigen [K06752]
- 116732268: MHC class II antigen [K06752]
- 116732269: MHC class II antigen [K06752]
- 116732270: MHC class II antigen [K06752]
- 116732271: MHC class II antigen [K06752]
- 116735403: MHC class II antigen [K06752]
- 116735405: MHC class II antigen [K06752]
- 116735406: MHC class II antigen [K06752]
- sec61g (116711901): protein transport protein Sec61 subunit gamma [K07342]
- tuba5 (116712628): tubulin alpha-8 chain-like [K07374]
- 116715516: tubulin alpha chain-like [K07374]
- 116715863: tubulin alpha chain-like [K07374]
- 116716982: tubulin alpha-1B chain [K07374]
- 116718175: tubulin alpha-1B chain-like isoform X1 [K07374]
- 116718187: tubulin alpha-1A chain [K07374]
- 116722864: tubulin alpha chain [K07374]
- 116722866: tubulin alpha chain-like [K07374]
- 116722867: tubulin alpha chain-like [K07374]
- 116724220: tubulin alpha-1B chain-like [K07374]
- 116725206: tubulin alpha-1C chain-like [K07374]
- 116725234: tubulin alpha-1 chain-like [K07374]
- 116725369: tubulin alpha chain-like [K07374]
- 116725370: tubulin alpha-1B chain-like [K07374]
- 116708303: tubulin beta-4B chain-like isoform X1 [K07375]
- 116708304: tubulin beta chain-like [K07375]
- 116708605: tubulin beta-1 chain-like [K07375]
- 116710016: tubulin beta-4B chain-like [K07375]
- tubb1 (116710854): tubulin beta chain-like [K07375]
- tubb5 (116717481): tubulin beta chain [K07375]
- 116719581: tubulin beta-4B chain-like [K07375]
- 116721144: tubulin beta chain isoform X1 [K07375]
- tubb4b (116729905): tubulin beta-4B chain [K07375]
- 116730748: tubulin beta chain-like [K07375]
- tubb4bl (116736297): tubulin beta-4B chain-like [K07375]
- rac2 (116720213): Ras-related C3 botulinum toxin substrate 2 [K07860]
- rab27a (116718314): ras-related protein Rab-27A [K07885]
- rab27b (116724778): ras-related protein Rab-27B [K07886]
- 116730059: ras-related protein Rab-27B-like [K07886]
- rab5ab (116717259): ras-related protein Rab-5A-like [K07887]
- rab5a (116730690): ras-related protein Rab-5A [K07887]
- rab5b (116722885): ras-related protein Rab-5B-like isoform X1 [K07888]
- 116726739: ras-related protein Rab-5C-like [K07889]
- rab5c (116735234): ras-related protein Rab-5C [K07889]
- rab7a (116710022): ras-related protein rab7 [K07897; EC 3.6.5.2]
- 116710055: ras-related protein rab7-like [K07897; EC 3.6.5.2]
- 116711143: ras-related protein rab7-like [K07897; EC 3.6.5.2]
- cyba (116718461): cytochrome b-245 light chain [K08009]
- ncf2 (116711834): neutrophil cytosol factor 2 [K08010]
- ncf1 (116727862): neutrophil cytosol factor 1 [K08011]
- ncf4 (116719842): neutrophil cytosol factor 4 [K08012]
- canx (116714236): calnexin isoform X1 [K08054]
- calr3b (116722036): calreticulin-like [K08057]
- calr (116726162): calreticulin-like [K08057]
- pik3r4 (116716867): phosphoinositide 3-kinase regulatory subunit 4 isoform X1 [K08333; EC 2.7.11.1]
- becn1 (116726732): beclin-1 isoform X1 [K08334]
- atg12 (116714941): ubiquitin-like protein ATG12 [K08336]
- atg7 (116709969): ubiquitin-like modifier-activating enzyme ATG7 isoform X1 [K08337]
- atg5 (116717067): autophagy protein 5 [K08339]
- 116717710: gamma-aminobutyric acid receptor-associated protein-like 1 [K08341]
- 116719232: gamma-aminobutyric acid receptor-associated protein-like 2 [K08341]
- gabarapa (116732263): gamma-aminobutyric acid receptor-associated protein [K08341]
- gabarapl2 (116735526): gamma-aminobutyric acid receptor-associated protein-like 2 [K08341]
- atg4da (116720611): cysteine protease ATG4D-like isoform X1 [K08342; EC 3.4.22.-]
- atg4b (116726226): cysteine protease ATG4B [K08342; EC 3.4.22.-]
- atg4c (116726328): cysteine protease ATG4C isoform X1 [K08342; EC 3.4.22.-]
- 116736140: cysteine protease ATG4D-like isoform X1 [K08342; EC 3.4.22.-]
- atg3 (116715547): ubiquitin-like-conjugating enzyme ATG3 isoform X1 [K08343]
- stx7l (116734380): syntaxin-7 [K08488]
- stx18 (116710749): syntaxin-18 [K08492]
- snap23.1 (116708750): synaptosomal-associated protein 23 isoform X1 [K08508]
- vamp7 (116714711): vesicle-associated membrane protein 7 isoform X1 [K08515]
- sec22ba (116721625): vesicle-trafficking protein SEC22b-like [K08517]
- sec22bb (116725665): vesicle-trafficking protein SEC22b isoform X1 [K08517]
- sec61b (116717686): protein transport protein Sec61 subunit beta [K09481]
- colec12 (116711715): collectin-12 [K10062]
- colec11 (116709208): collectin-11 [K10066]
- m6pr (116714471): cation-dependent mannose-6-phosphate receptor isoform X1 [K10089]
- tlr18 (116717639): toll-like receptor 2 type-2 isoform X1 [K10159]
- 116732043: toll-like receptor 2 type-1 [K10159]
- 116732869: toll-like receptor 2 type-2 [K10159]
- dync1h1 (116708803): LOW QUALITY PROTEIN: cytoplasmic dynein 1 heavy chain 1 [K10413]
- dync2h1 (116707832): cytoplasmic dynein 2 heavy chain 1 isoform X1 [K10414]
- 116721428: cytoplasmic dynein 1 intermediate chain 2-like isoform X1 [K10415]
- dync1i2a (116722965): cytoplasmic dynein 1 intermediate chain 2-like isoform X1 [K10415]
- dync1i1a (116731623): cytoplasmic dynein 1 intermediate chain 1 isoform X1 [K10415]
- dync1li2 (116718452): cytoplasmic dynein 1 light intermediate chain 2 isoform X1 [K10416]
- dync1li1 (116731794): cytoplasmic dynein 1 light intermediate chain 1-like [K10416]
- dync2li1 (116713557): cytoplasmic dynein 2 light intermediate chain 1 [K10417]
- dynll2b (116728581): dynein light chain 2, cytoplasmic-like [K10418]
- dynll2a (116737423): dynein light chain 2, cytoplasmic [K10418]
- 116711158: dynein light chain roadblock-type 1 [K10419]
- 116711159: dynein light chain roadblock-type 1-like [K10419]
- dynlrb2 (116729459): dynein light chain roadblock-type 2 [K10419]
- 116716072: dynein light chain Tctex-type 1/3 [K10420]
- dynlt3 (116723562): dynein light chain Tctex-type 1/3 [K10420]
- dynlt1b (116734477): dynein light chain Tctex-type 1/3 [K10420]
- dctn2 (116710753): LOW QUALITY PROTEIN: dynactin subunit 2 [K10424]
- dctn3 (116717068): dynactin subunit 3 [K10425]
- dctn4 (116714559): dynactin subunit 4 isoform X1 [K10426]
- dctn5 (116735532): dynactin subunit 5 [K10427]
- dctn6 (116720052): dynactin subunit 6 [K10428]
- dctn6 (116733187): dynactin subunit 6-like [K10428]
- map1lc3b (116709538): microtubule-associated proteins 1A/1B light chain 3B [K10435]
- map1lc3a (116711156): microtubule-associated proteins 1A/1B light chain 3A [K10435]
- map1lc3cl (116714106): microtubule-associated proteins 1A/1B light chain 3C-like [K10435]
- map1lc3c (116720132): microtubule-associated proteins 1A/1B light chain 3C [K10435]
- 116710014: protein transport protein Sec61 subunit alpha-like 1 [K10956]
- 116710307: protein transport protein Sec61 subunit alpha-like isoform X1 [K10956]
- 116710308: protein transport protein Sec61 subunit alpha-like 1 [K10956]
- anpep (116711890): aminopeptidase N [K11140; EC 3.4.11.2]
- 116711896: aminopeptidase Ey-like [K11140; EC 3.4.11.2]
- 116718560: aminopeptidase N-like [K11140; EC 3.4.11.2]
- 116719163: aminopeptidase Ey-like isoform X1 [K11140; EC 3.4.11.2]
- anpeplb (116735285): aminopeptidase N-like [K11140; EC 3.4.11.2]
- hgs (116735666): hepatocyte growth factor-regulated tyrosine kinase substrate isoform X1 [K12182]
- eea1 (116733708): LOW QUALITY PROTEIN: early endosome antigen 1 [K12478]
- nos1 (116729879): nitric oxide synthase, brain isoform X1 [K13240; EC 1.14.13.39]
- stx4 (116727360): syntaxin-4 [K13502]
- vamp2 (116728940): vesicle-associated membrane protein 2 [K13504]
- 116731266: vesicle-associated membrane protein 2-like [K13504]
- vamp3 (116710515): vesicle-associated membrane protein 3 [K13505]
- stx12 (116731882): syntaxin-12 [K13813]
- coro1a (116735154): coronin-1A-like [K13882]
- rilp (116708151): RILP-like protein 1 [K13883]
- marco (116722968): macrophage receptor MARCO isoform X1 [K13884]
- scarb1 (116724741): scavenger receptor class B member 1 isoform X1 [K13885]
- 116723785: lysozyme C [K13915; EC 3.2.1.17]
- lyz (116725075): lysozyme C [K13915; EC 3.2.1.17]
- actr1b (116724750): beta-centractin [K16575]
- actr10 (116734142): actin-related protein 10 [K16576]
- thbs1a (116709065): thrombospondin-1-like [K16857]
- thbs1b (116734246): thrombospondin-1 [K16857]
- atg16l1 (116737687): autophagy-related protein 16-1 isoform X1 [K17890]
- rubcn (116725457): run domain Beclin-1-interacting and cysteine-rich domain-containing protein isoform X1 [K19330]
- rabgef1l (116708290): rab5 GDP/GTP exchange factor-like [K20131]
- rabgef1 (116728312): rab5 GDP/GTP exchange factor [K20131]
- 116730497: LOW QUALITY PROTEIN: rab5 GDP/GTP exchange factor-like [K20131]
- 116711684: oxysterol-binding protein-related protein 2-like [K20174]
- 116721757: oxysterol-binding protein-related protein 1-like isoform X1 [K20174]
- 116724967: oxysterol-binding protein-related protein 2-like isoform X1 [K20174]
- osbpl1a (116725393): oxysterol-binding protein-related protein 1-like isoform X1 [K20174]
- vps11 (116728544): vacuolar protein sorting-associated protein 11 homolog isoform X1 [K20179]
- vps16 (116715655): vacuolar protein sorting-associated protein 16 homolog [K20180]
- vps18 (116733816): vacuolar protein sorting-associated protein 18 homolog [K20181]
- vps33a (116730293): vacuolar protein sorting-associated protein 33A [K20182]
- vps39 (116708426): vam6/Vps39-like protein [K20183]
- vps41 (116711989): vacuolar protein sorting-associated protein 41 homolog [K20184]
- mon1bb (116710184): vacuolar fusion protein MON1 homolog B-like [K20195]
- mon1a (116710864): LOW QUALITY PROTEIN: vacuolar fusion protein MON1 homolog A [K20195]
- atg16l2 (116737693): autophagy-related protein 16-2-like isoform X1 [K20868]
- uvrag (116728360): UV radiation resistance-associated gene protein [K21249]
- cybb (116716065): cytochrome b-245 heavy chain isoform X1 [K21421; EC 1.-.-.-]
- hvcn1 (116714789): voltage-gated hydrogen channel 1 [K22644]
- dnm2b (116719785): dynamin-2-like isoform X1 [K23484; EC 3.6.5.5]
- dnm2a (116734981): dynamin-2 isoform X1 [K23484; EC 3.6.5.5]
- 116710905: bactericidal permeability-increasing protein-like [K25374]
- ccz1 (116727511): vacuolar fusion protein CCZ1 homolog [K27045]
- gapvd1 (116729746): GTPase-activating protein and VPS9 domain-containing protein 1 isoform X1 [K27566]
